# Photosynthesis > photophosphorylation > photosystem I > LHC-I complex > component LHCa3

Organism: Trochodendron aralioides
Source: MapMan bin assignment (PLAZA 5.0)

Genes assigned to this bin (2):
- TAR629G1173
- TAR627G0450

Identifier: 1.1.4.1.3
Parent bin: Photosynthesis > photophosphorylation > photosystem I > LHC-I complex
